Succinyl-CoA degradation in Clathrospora elynae

Class: Ketone metabolism. Proteins placed by automatic annotation (unreviewed entries).

Sub-pathway: acetoacetyl-CoA from succinyl-CoA
Step 1 of 1: 3-oxoacid CoA-transferase (EC 2.8.3.5). Genes: EJ02DRAFT_458357 (A0A6A5SB89), EJ02DRAFT_374732 (A0A6A5STL1), EJ02DRAFT_35744 (A0A6A5T1W3)
  a 3-oxo acid + succinyl-CoA = a 3-oxoacyl-CoA + succinate [RHEA:24564]
